# Protein translocation > nucleus > nuclear pore complex (NPC) > central subcomplex > nucleoporin (NUP35)

Organism: Beta vulgaris subsp. vulgaris
Source: MapMan bin assignment (MapMan store resource 534)

Genes assigned to this bin (1):
- bv9_221830_jnfi

Identifier: 23.5.1.6.5
Parent bin: Protein translocation > nucleus > nuclear pore complex (NPC) > central subcomplex
